EMBL GEMs Streptomyces vietnamensis GIM4 0001: Pyrimidine metabolism
Organism: Streptomyces vietnamensis GIM4 0001
3 reactions and 2 genes.
The model file names no subsystems; reactions are grouped by the subsystem or pathway that their identifiers have in BiGG, VMH, KEGG or MetaCyc, so a group may be only a fragment of its pathway.

reaction | equation | compartment | EC | gene rule | PMID
DCTP deaminase | CTP + H+ + H2O => Ammonium + UTP | cytosol | 3.5.4.13 | WP_030690788.1 | -
ITP:cytidine 5'-phosphotransferase | Cytidine + ITP => CMP + H+ + IDP | cytosol | 2.7.1.48 | WP_041131809.1 | -
Uridine kinase (ITP:Uridine) | ITP + Uridine => H+ + IDP + UMP | cytosol | 2.7.1.48 | WP_041131809.1 | -

Genes: WP_030690788.1, WP_041131809.1